Pantothenate and CoA biosynthesis - Legionella fallonii
KEGG pathway lfa00770
Organism: Legionella fallonii (Prokaryotes > Bacteria > other Gammaproteobacteria > Legionella)
Projected from a reference pathway through KEGG orthologs, so not all of it need apply to this organism.
Class: Metabolism > Metabolism of cofactors and vitamins

## Coenzyme A biosynthesis, pantothenate => CoA (module M00120, complete in this genome)
Step 1: Pantothenate => D-4'-Phosphopantothenate. ATP + Pantothenate <=> ADP + D-4'-Phosphopantothenate (R03018, EC 2.7.1.33). Catalysed by type III pantothenate kinase: coaX (LFA_0984).
Step 2: D-4'-Phosphopantothenate => (R)-4'-Phosphopantothenoyl-L-cysteine. CTP + D-4'-Phosphopantothenate + L-Cysteine <=> CMP + Diphosphate + (R)-4'-Phosphopantothenoyl-L-cysteine (R04231, EC 6.3.2.5). Catalysed by phosphopantothenoylcysteine decarboxylase / phosphopantothenate---cysteine ligase: dfp (LFA_3351).
Step 3: (R)-4'-Phosphopantothenoyl-L-cysteine => Pantetheine 4'-phosphate. (R)-4'-Phosphopantothenoyl-L-cysteine <=> Pantetheine 4'-phosphate + CO2 (R03269, EC 4.1.1.36). Catalysed by phosphopantothenoylcysteine decarboxylase / phosphopantothenate---cysteine ligase: dfp.
Step 4: Pantetheine 4'-phosphate <=> Dephospho-CoA. ATP + Pantetheine 4'-phosphate <=> Diphosphate + Dephospho-CoA (R03035, EC 2.7.7.3). Catalysed by pantetheine-phosphate adenylyltransferase: coaD (LFA_0448).
Step 5: Dephospho-CoA => CoA. ATP + Dephospho-CoA <=> ADP + CoA (R00130, EC 2.7.1.24). Catalysed by dephospho-CoA kinase: coaE (LFA_1415).

## Pantothenate biosynthesis, valine/L-aspartate => pantothenate (module M00119, partly present)
Step 1: L-Valine <=> 3-Methyl-2-oxobutanoic acid. L-Valine + 2-Oxoglutarate <=> 3-Methyl-2-oxobutanoic acid + L-Glutamate (R01214, EC 2.6.1.42). Catalysed by branched-chain amino acid aminotransferase: ilvE (LFA_1569).
Step 2: 3-Methyl-2-oxobutanoic acid => 2-Dehydropantoate. 5,10-Methylenetetrahydrofolate + 3-Methyl-2-oxobutanoic acid + H2O <=> Tetrahydrofolate + 2-Dehydropantoate (R01226, EC 2.1.2.11). Catalysed by 3-methyl-2-oxobutanoate hydroxymethyltransferase: panB (LFA_0413).
Step 3: 2-Dehydropantoate <=> (R)-Pantoate. Reaction R02472. No gene is listed for this step.
Step 4: New starting compound: L-Aspartate => beta-Alanine. L-Aspartate <=> beta-Alanine + CO2 (R00489, EC 4.1.1.11). Catalysed by aspartate 1-decarboxylase: panD (LFA_3699).
Step 5: (R)-Pantoate + beta-Alanine => Pantothenate. ATP + (R)-Pantoate + beta-Alanine <=> AMP + Diphosphate + Pantothenate (R02473, EC 6.3.2.1). Catalysed by pantoate--beta-alanine ligase: panC (LFA_0412).

## Further reactions
- CoA + Apo-[acyl-carrier protein] => Acyl-carrier protein + Adenosine 3',5'-bisphosphate. CoA + Apo-[acyl-carrier protein] <=> Adenosine 3',5'-bisphosphate + Acyl-carrier protein (R01625, EC 2.7.8.-). Catalysed by 4'-phosphopantetheinyl transferase: LFA_0813.
- Pyruvate => (S)-2-Acetolactate. (S)-2-Acetolactate + CO2 <=> 2 Pyruvate (R00226, EC 2.2.1.6). Catalysed by acetolactate synthase I/II/III large subunit: alsS (LFA_3231), budB (LFA_3751).
- Pantetheine => Pantetheine 4'-phosphate. ATP + Pantetheine <=> ADP + Pantetheine 4'-phosphate (R02971, EC 2.7.1.33). Catalysed by type III pantothenate kinase: coaX.
- N-((R)-Pantothenoyl)-L-cysteine => (R)-4'-Phosphopantothenoyl-L-cysteine. ATP + N-((R)-Pantothenoyl)-L-cysteine <=> ADP + (R)-4'-Phosphopantothenoyl-L-cysteine (R04391, EC 2.7.1.33). Catalysed by type III pantothenate kinase: coaX.

## Modules complete in this genome
- Coenzyme A biosynthesis, pantothenate => CoA (M00120)
